L-threonine biosynthesis in Corynebacterium pollutisoli

Class: Amino-acid biosynthesis. Proteins placed by automatic annotation (unreviewed entries).

Sub-pathway: L-threonine from L-aspartate
Step 1 of 5: aspartate kinase (EC 2.7.2.4). Genes: SAMN06295981_0745 (A0A1X7IKX9)
  L-aspartate + ATP = 4-phospho-L-aspartate + ADP [RHEA:23776]
Step 2 of 5: aspartate-semialdehyde dehydrogenase (EC 1.2.1.11). Genes: asd (SAMN06295981_0744, A0A1X7ILL2)
  L-aspartate 4-semialdehyde + phosphate + NADP(+) = 4-phospho-L-aspartate + NADPH + H(+) [RHEA:24284]
Step 3 of 5: homoserine dehydrogenase (EC 1.1.1.3). Genes: SAMN06295981_1726 (A0A1X7JLI7)
  L-homoserine + NAD(+) = L-aspartate 4-semialdehyde + NADH + H(+) [RHEA:15757]
  L-homoserine + NADP(+) = L-aspartate 4-semialdehyde + NADPH + H(+) [RHEA:15761]
Step 4 of 5: homoserine kinase (EC 2.7.1.39). Genes: thrB (SAMN06295981_1725, A0A1X7JMV3)
  L-homoserine + ATP = O-phospho-L-homoserine + ADP + H(+) [RHEA:13985]
Step 5 of 5: threonine synthase (EC 4.2.3.1). Genes: SAMN06295981_0338 (A0A1X7I1U3)
  O-phospho-L-homoserine + H2O = L-threonine + phosphate [RHEA:10840]
